Urate degradation in Camphora micrantha

Class: Purine metabolism. Proteins placed by automatic annotation (unreviewed entries).

Other members. Genes: CKAN_01410600 (A0A3S4P3R2)
